Carbohydrate metabolism > mannose metabolism > phosphomannose isomerase (PMI)
Cardamine hirsuta, MapMan bin assignment (PLAZA 5.0)

Identifier: 3.6.1
Parent bin: Carbohydrate metabolism > mannose metabolism

Genes assigned to this bin (2):
- CARHR059520
- CARHR076580
